TRNA-queuosine biosynthesis in Parasphaerochaeta coccoides DSM 17374

Class: tRNA modification. Proteins placed by automatic annotation (unreviewed entries).

Member: tRNA-guanosine(34) preQ1 transglycosylase (EC 2.4.2.29). Genes: tgt (Spico_0603, F4GK59)
  7-aminomethyl-7-carbaguanine + guanosine(34) in tRNA = 7-aminomethyl-7-carbaguanosine(34) in tRNA + guanine [RHEA:24104]
Member: S-adenosylmethionine:tRNA ribosyltransferase-isomerase (EC 2.4.99.17). Genes: queA (Spico_0586, F4GK42)
  7-aminomethyl-7-carbaguanosine(34) in tRNA + S-adenosyl-L-methionine = epoxyqueuosine(34) in tRNA + adenine + L-methionine + 2 H(+) [RHEA:32155]
Member: epoxyqueuosine reductase (EC 1.17.99.6). Genes: queH (Spico_0298, F4GH53)
  epoxyqueuosine(34) in tRNA + AH2 = queuosine(34) in tRNA + A + H2O [RHEA:32159]
